Glutathione biosynthesis in Parvularcula mediterranea

Class: Sulfur metabolism. Proteins placed by automatic annotation (unreviewed entries).

Sub-pathway: glutathione from L-cysteine and L-glutamate
Step 2 of 2: glutathione synthase (EC 6.3.2.3). Genes: gshB (HK107_07265, A0A7Y3W505)
  gamma-L-glutamyl-L-cysteine + glycine + ATP = glutathione + ADP + phosphate + H(+) [RHEA:13557]
